Organism: Picea sitchensis. Proteins placed by automatic annotation (unreviewed entries).

Other members. Genes: B8LLP5

Pathway: FAD biosynthesis (cofactor biosynthesis) in Picea sitchensis.
